L-histidine biosynthesis in Lentilactobacillus hilgardii DSM 20176 = ATCC 8290

Class: Amino-acid biosynthesis. Proteins placed by automatic annotation (unreviewed entries).

Sub-pathway: L-histidine from 5-phospho-alpha-D-ribose 1-diphosphate
Step 1 of 9: ATP phosphoribosyltransferase (EC 2.4.2.17). Genes: hisG (HMPREF0519_1774, C0XKL3)
  1-(5-phospho-beta-D-ribosyl)-ATP + diphosphate = 5-phospho-alpha-D-ribose 1-diphosphate + ATP [RHEA:18473]
Step 2 of 9: phosphoribosyl-ATP diphosphatase (EC 3.6.1.31). Genes: hisE (HMPREF0519_1780, C0XKL9)
  1-(5-phospho-beta-D-ribosyl)-ATP + H2O = 1-(5-phospho-beta-D-ribosyl)-5'-AMP + diphosphate + H(+) [RHEA:22828]
Step 3 of 9: phosphoribosyl-AMP cyclohydrolase (EC 3.5.4.19); phosphoribosyl-ATP diphosphatase (EC 3.6.1.31). Genes: hisI (HMPREF0519_1779, C0XKL8)
  1-(5-phospho-beta-D-ribosyl)-5'-AMP + H2O = 1-(5-phospho-beta-D-ribosyl)-5-[(5-phospho-beta-D-ribosylamino)methylideneamino]imidazole-4-carboxamide [RHEA:20049]
  1-(5-phospho-beta-D-ribosyl)-ATP + H2O = 1-(5-phospho-beta-D-ribosyl)-5'-AMP + diphosphate + H(+) [RHEA:22828]
Step 4 of 9: 1-(5-phosphoribosyl)-5-[(5-phosphoribosylamino)methylideneamino]imidazole-4-carboxamide isomerase (EC 5.3.1.16). Genes: hisA (HMPREF0519_1777, C0XKL6)
  1-(5-phospho-beta-D-ribosyl)-5-[(5-phospho-beta-D-ribosylamino)methylideneamino]imidazole-4-carboxamide = 5-[(5-phospho-1-deoxy-D-ribulos-1-ylimino)methylamino]-1-(5-phospho-beta-D-ribosyl)imidazole-4-carboxamide [RHEA:15469]
Step 5 of 9: imidazole glycerol-phosphate synthase (EC 4.3.2.10). Genes: hisF (HMPREF0519_1778, C0XKL7)
  5-[(5-phospho-1-deoxy-D-ribulos-1-ylimino)methylamino]-1-(5-phospho-beta-D-ribosyl)imidazole-4-carboxamide + L-glutamine = D-erythro-1-(imidazol-4-yl)glycerol 3-phosphate + 5-amino-1-(5-phospho-beta-D-ribosyl)imidazole-4-carboxamide + L-glutamate + H(+) [RHEA:24793]
Step 5 of 9: imidazole glycerol-phosphate synthase (EC 4.3.2.10); glutaminase (EC 3.5.1.2). Genes: hisH (HMPREF0519_1776, C0XKL5)
  5-[(5-phospho-1-deoxy-D-ribulos-1-ylimino)methylamino]-1-(5-phospho-beta-D-ribosyl)imidazole-4-carboxamide + L-glutamine = D-erythro-1-(imidazol-4-yl)glycerol 3-phosphate + 5-amino-1-(5-phospho-beta-D-ribosyl)imidazole-4-carboxamide + L-glutamate + H(+) [RHEA:24793]
  L-glutamine + H2O = L-glutamate + NH4(+) [RHEA:15889]
Step 6 of 9: imidazoleglycerol-phosphate dehydratase (EC 4.2.1.19). Genes: hisB (HMPREF0519_1775, C0XKL4)
  D-erythro-1-(imidazol-4-yl)glycerol 3-phosphate = 3-(imidazol-4-yl)-2-oxopropyl phosphate + H2O [RHEA:11040]
Step 7 of 9: histidinol-phosphate transaminase (EC 2.6.1.9). Genes: hisC (HMPREF0519_0632, C0XHA2), hisC (HMPREF0519_1781, C0XKM0)
  L-histidinol phosphate + 2-oxoglutarate = 3-(imidazol-4-yl)-2-oxopropyl phosphate + L-glutamate [RHEA:23744]
Step 8 of 9: histidinol-phosphatase (EC 3.1.3.15). Genes: hisK (HMPREF0519_1772, C0XKL1)
  L-histidinol phosphate + H2O = L-histidinol + phosphate [RHEA:14465]
Step 9 of 9: histidinol dehydrogenase (EC 1.1.1.23). Genes: hisD (HMPREF0519_2771, C0XNG0)
  L-histidinol + 2 NAD(+) + H2O = L-histidine + 2 NADH + 3 H(+) [RHEA:20641]

Not placed at a step:
Other members. Genes: hisZ (HMPREF0519_1773, C0XKL2)
